A KEGG organism pathway
Organism: Chroococcidiopsis thermalis (Prokaryotes > Bacteria > Cyanobacteriota > Chroococcidiopsis)
The steps and any description are KEGG's general ones. This genome's genes are matched to them by orthology.

Reaction sequence 1
1. Pimeloyl-[acyl-carrier protein] => 8-Amino-7-oxononanoate. Pimeloyl-[acyl-carrier protein] + L-Alanine <=> 8-Amino-7-oxononanoate + Acyl-carrier protein + CO2 (R10124, EC 2.3.1.47). Catalysed by 8-amino-7-oxononanoate synthase: Chro_3168.
2. New starting compound: Pimeloyl-CoA => 8-Amino-7-oxononanoate. Pimeloyl-CoA + L-Alanine <=> 8-Amino-7-oxononanoate + CoA + CO2 (R03210, EC 2.3.1.47). Catalysed by 8-amino-7-oxononanoate synthase: Chro_3168.
3. 8-Amino-7-oxononanoate => 7,8-Diaminononanoate. S-Adenosyl-L-methionine + 8-Amino-7-oxononanoate <=> S-Adenosyl-4-methylthio-2-oxobutanoate + 7,8-Diaminononanoate (R03231, EC 2.6.1.62). Catalysed by adenosylmethionine---8-amino-7-oxononanoate aminotransferase: Chro_2432.
4. 7,8-Diaminononanoate => Dethiobiotin. ATP + 7,8-Diaminononanoate + CO2 <=> ADP + Orthophosphate + Dethiobiotin (R03182, EC 6.3.3.3). Catalysed by dethiobiotin synthetase: Chro_0506.
5. Dethiobiotin => Biotin. Dethiobiotin + Sulfur donor + 2 S-Adenosyl-L-methionine + 2 e- + 2 H+ <=> Biotin + 2 L-Methionine + 2 5'-Deoxyadenosine (R01078, EC 2.8.1.6). Catalysed by biotin synthase: Chro_2431.

Reaction sequence 2 (genes listed for only part of it)
1. Malonyl-[acyl-carrier protein] => Malonyl-[acp] methyl ester. Reaction R09543. No gene is listed for this step.
2. Malonyl-[acp] methyl ester => 3-Ketoglutaryl-[acp] methyl ester. Malonyl-[acp] methyl ester + Malonyl-[acyl-carrier protein] <=> 3-Ketoglutaryl-[acp] methyl ester + CO2 + Acyl-carrier protein (R10115, EC 2.3.1.179). Catalysed by 3-oxoacyl-[acyl-carrier-protein] synthase II: Chro_1740, Chro_1216.
3. 3-Ketoglutaryl-[acp] methyl ester => 3-Hydroxyglutaryl-[acp] methyl ester. 3-Ketoglutaryl-[acp] methyl ester + NADPH + H+ <=> 3-Hydroxyglutaryl-[acp] methyl ester + NADP+ (R10116, EC 1.1.1.100). Catalysed by 3-oxoacyl-[acyl-carrier protein] reductase: Chro_5613, Chro_0471.
4. 3-Hydroxyglutaryl-[acp] methyl ester => Enoylglutaryl-[acp] methyl ester. 3-Hydroxyglutaryl-[acp] methyl ester <=> Enoylglutaryl-[acp] methyl ester + H2O (R10117, EC 4.2.1.59). Catalysed by 3-hydroxyacyl-[acyl-carrier-protein] dehydratase: Chro_2265.
5. Enoylglutaryl-[acp] methyl ester => Glutaryl-[acp] methyl ester. Enoylglutaryl-[acp] methyl ester + NADPH + H+ <=> Glutaryl-[acp] methyl ester + NADP+ (R10118, EC 1.3.1.10). Catalysed by enoyl-[acyl-carrier protein] reductase I: Chro_0552.
6. Glutaryl-[acp] methyl ester => 3-Ketopimeloyl-[acp] methyl ester. Glutaryl-[acp] methyl ester + Malonyl-[acyl-carrier protein] <=> 3-Ketopimeloyl-[acp] methyl ester + CO2 + Acyl-carrier protein (R10119, EC 2.3.1.179). Catalysed by 3-oxoacyl-[acyl-carrier-protein] synthase II: Chro_1740, Chro_1216.
7. 3-Ketopimeloyl-[acp] methyl ester => 3-Hydroxypimeloyl-[acp] methyl ester. 3-Ketopimeloyl-[acp] methyl ester + NADPH + H+ <=> 3-Hydroxypimeloyl-[acp] methyl ester + NADP+ (R10120, EC 1.1.1.100). Catalysed by 3-oxoacyl-[acyl-carrier protein] reductase: Chro_5613, Chro_0471.
8. 3-Hydroxypimeloyl-[acp] methyl ester => Enoylpimeloyl-[acp] methyl ester. 3-Hydroxypimeloyl-[acp] methyl ester <=> Enoylpimeloyl-[acp] methyl ester + H2O (R10121, EC 4.2.1.59). Catalysed by 3-hydroxyacyl-[acyl-carrier-protein] dehydratase: Chro_2265.
9. Enoylpimeloyl-[acp] methyl ester => Pimeloyl-[acyl-carrier protein] methyl ester. Enoylpimeloyl-[acp] methyl ester + NADPH + H+ <=> Pimeloyl-[acyl-carrier protein] methyl ester + NADP+ (R10122, EC 1.3.1.10). Catalysed by enoyl-[acyl-carrier protein] reductase I: Chro_0552.
10. Pimeloyl-[acyl-carrier protein] methyl ester => Pimeloyl-[acyl-carrier protein]. Reaction R09725. No gene is listed for this step.

Further reactions
8-Amino-7-(carboxyamino)nonanoate => Dethiobiotin. 8-Amino-7-(carboxyamino)nonanoate + ATP <=> Dethiobiotin + ADP + Orthophosphate (R12934, EC 6.3.3.3). Catalysed by dethiobiotin synthetase: Chro_0506.
Biotin => Biotinyl-5'-AMP. ATP + Biotin <=> Diphosphate + Biotinyl-5'-AMP (R01074, EC 6.3.4.15). Catalysed by BirA family transcriptional regulator, biotin operon repressor / biotin---[acetyl-CoA-carboxylase] ligase: Chro_0981.
Biotinyl-5'-AMP => Holo-[carboxylase]. Biotinyl-5'-AMP + Apo-[carboxylase] <=> AMP + Holo-[carboxylase] (R05145, EC 6.3.4.15). Catalysed by BirA family transcriptional regulator, biotin operon repressor / biotin---[acetyl-CoA-carboxylase] ligase: Chro_0981.

This pathway is Biotin metabolism - Chroococcidiopsis thermalis.
KEGG pathway cthe00780
Class: Metabolism > Metabolism of cofactors and vitamins

Modules complete in this genome
Biotin biosynthesis, pimeloyl-ACP/CoA => biotin (M00123)
